Propanoate metabolism - Trueperella pecoris
KEGG pathway tpec00640
Organism: Trueperella pecoris (Prokaryotes > Bacteria > Actinomycetota > Trueperella)
The steps and any description are KEGG's general ones. This genome's genes are matched to them by orthology.
Class: Metabolism > Carbohydrate metabolism

Reactions:
3-Oxopropanoate => Acetyl-CoA. 3-Oxopropanoate + CoA + NAD+ <=> Acetyl-CoA + CO2 + NADH + H+ (R00705, EC 1.2.1.18, 1.2.1.27). Catalysed by malonate-semialdehyde dehydrogenase (acetylating) / methylmalonate-semialdehyde dehydrogenase: HLG82_09205.
3-Oxopropanoate => Acetyl-CoA. 3-Oxopropanoate + CoA + NADP+ <=> Acetyl-CoA + CO2 + NADPH + H+ (R00706, EC 1.2.1.18). Catalysed by malonate-semialdehyde dehydrogenase (acetylating) / methylmalonate-semialdehyde dehydrogenase: HLG82_09205.
Propanoyl-CoA => (S)-Methylmalonyl-CoA. ATP + Propanoyl-CoA + HCO3- <=> ADP + Orthophosphate + (S)-Methylmalonyl-CoA (R01859, EC 6.4.1.3). Catalysed by propionyl-CoA carboxylase beta subunit: HLG82_02765; acetyl-CoA/propionyl-CoA/long-chain acyl-CoA carboxylase, biotin carboxylase, biotin carboxyl carrier protein: HLG82_02760.
(Z)-But-2-ene-1,2,3-tricarboxylate <=> (2S,3R)-3-Hydroxybutane-1,2,3-tricarboxylate. (2S,3R)-3-Hydroxybutane-1,2,3-tricarboxylate <=> (Z)-But-2-ene-1,2,3-tricarboxylate + H2O (R04425, EC 4.2.1.99). Catalysed by aconitate hydratase A / 2-methylisocitrate dehydratase: acnA (HLG82_05240).
Propanoyl phosphate <=> Propanoyl-CoA. Propanoyl-CoA + Orthophosphate <=> Propanoyl phosphate + CoA (R00921, EC 2.3.1.8). Catalysed by phosphate acetyltransferase: pta (HLG82_02585).
2-Oxobutanoate <=> Propanoyl-CoA. 2-Oxobutanoate + CoA <=> Propanoyl-CoA + Formate (R06987, EC 2.3.1.54). Catalysed by formate C-acetyltransferase: HLG82_06715.
Enzyme N6-(dihydrolipoyl)lysine => Enzyme N6-(lipoyl)lysine. Enzyme N6-(dihydrolipoyl)lysine + NAD+ <=> Enzyme N6-(lipoyl)lysine + NADH + H+ (R07618, EC 1.8.1.4). Catalysed by dihydrolipoyl dehydrogenase: lpdA (HLG82_05445).
Propanoate <=> Propanoyl phosphate. ATP + Propanoate <=> ADP + Propanoyl phosphate (R01353, EC 2.7.2.1). Catalysed by acetate kinase: HLG82_02580.
Acetyl-CoA => Malonyl-CoA. ATP + Acetyl-CoA + HCO3- <=> ADP + Orthophosphate + Malonyl-CoA (R00742, EC 6.4.1.2). Catalysed by acetyl-CoA/propionyl-CoA/long-chain acyl-CoA carboxylase, biotin carboxylase, biotin carboxyl carrier protein: HLG82_02760.
(S)-Methylmalonate semialdehyde => Propanoyl-CoA. (S)-Methylmalonate semialdehyde + CoA + NAD+ <=> Propanoyl-CoA + CO2 + NADH + H+ (R00935, EC 1.2.1.27). Catalysed by malonate-semialdehyde dehydrogenase (acetylating) / methylmalonate-semialdehyde dehydrogenase: HLG82_09205.
Succinate <=> Succinyl-CoA. ATP + Succinate + CoA <=> ADP + Orthophosphate + Succinyl-CoA (R00405, EC 6.2.1.5). Catalysed by succinyl-CoA synthetase alpha subunit: sucD (HLG82_02630); succinyl-CoA synthetase beta subunit: sucC (HLG82_02625).
2-Hydroxybutanoic acid <=> 2-Oxobutanoate. 2-Hydroxybutanoic acid + NAD+ <=> 2-Oxobutanoate + NADH + H+ (R01000, EC 1.1.1.27). Catalysed by L-lactate dehydrogenase: HLG82_08510.
